LPS O-antigen biosynthesis in Spiribacter vilamensis

Class: Bacterial outer membrane biogenesis. Proteins placed by automatic annotation (unreviewed entries).

Member: dTDP-4-dehydrorhamnose reductase (EC 1.1.1.133). Genes: EV698_0594 (A0A4Q8CZB3), EV698_1388 (A0A4Q8D1A6)
  dTDP-beta-L-rhamnose + NADP(+) = dTDP-4-dehydro-beta-L-rhamnose + NADPH + H(+) [RHEA:21796]
